Cobalamine/B12 biosynthesis in Allomuricauda ruestringensis DSM 13258

Genome GCF_000224085.1 (Bacteroidota); 3 of 24 orthologous groups present.

- CysG, Uroporphyrinogen-III C-methyltransferase (COG0007; EC 2.1.1.107): MURRU_RS09675 (WP_014033282.1, 258 aa), MURRU_RS13585 (WP_222835040.1, 254 aa)
- CobT2, Cobalamin biosynthesis cobaltochelatase CobT subunit (COG4547; EC 6.6.1.2): MURRU_RS14195 (WP_041801577.1, 747 aa)
- PduO, Cob(II)alamin adenosyltransferase (COG2096; EC 2.5.1.17): MURRU_RS01545 (WP_014031651.1, 186 aa)
Not found in this genome: CobF (COG2243), CobJ (COG1010), CobM (COG2875), CobK (COG2099), CobL (COG2241), CobL (COG2242), CobH (COG2082), CobB (COG1797), CobN (COG1429), BtuR (COG2109), CobQ (COG1492), CbiB (COG1270), CobY (COG2266), CobU (COG2087), CobS (COG0368), CbiK (COG4822), SirB (COG2138), CbiG (COG2073), CbiD (COG1903), CobT (COG2038), CbiZ (COG1865)
